# Protein homeostasis > autophagy > phagophore expansion > ATG12-ATG5-ATG16 conjugation system > ATG12-conjugation E2 protein (ATG10)

Organism: Davidia involucrata
Source: MapMan bin assignment (PLAZA 5.0)

Genes assigned to this bin (1):
- Dinv28792

Identifier: 19.3.3.3.4
Parent bin: Protein homeostasis > autophagy > phagophore expansion > ATG12-ATG5-ATG16 conjugation system
